Organism: Citrus clementina
Source: MapMan bin assignment (PLAZA 5.0)

Feruloyl-CoA 6-hydroxylase (6):
LOC18051123, LOC18051174, LOC18051456, Ciclev10029948m.g, LOC18051175, LOC18051457

Scopoletin 8-hydroxylase (2):
LOC18031985, LOC18033091

MapMan bin: Nutrient uptake > metal homeostasis > iron > chelation-based strategy uptake > iron-mobilizing coumarin biosynthesis
Identifier: 25.4.2.2.3
Parent bin: Nutrient uptake > metal homeostasis > iron > chelation-based strategy uptake
Child terms with annotated genes: Nutrient uptake > metal homeostasis > iron > chelation-based strategy uptake > iron-mobilizing coumarin biosynthesis > feruloyl-CoA 6-hydroxylase (6); Nutrient uptake > metal homeostasis > iron > chelation-based strategy uptake > iron-mobilizing coumarin biosynthesis > scopoletin 8-hydroxylase (2)
